Phospholipid metabolism in Massilia eurypsychrophila

Class: Lipid metabolism. Proteins placed by automatic annotation (unreviewed entries).

Member: acyl phosphate:glycerol-3-phosphate acyltransferase (EC 2.3.1.275). Genes: plsY (CR105_02855, A0A2G8TJ24)
  an acyl phosphate + sn-glycerol 3-phosphate = a 1-acyl-sn-glycero-3-phosphate + phosphate [RHEA:34075]
Member: phosphate acyltransferase (EC 2.3.1.274). Genes: plsX (CR105_06010, A0A2G8TI51)
  a fatty acyl-[ACP] + phosphate = an acyl phosphate + holo-[ACP] [RHEA:42292]
